# alpha-Linolenic acid metabolism - Drosophila mojavensis
KEGG pathway dmo00592
Organism: Drosophila mojavensis (Eukaryotes > Animals > Insects > Diptera)
The steps and any description are KEGG's general ones. This genome's genes are matched to them by orthology.
Class: Metabolism > Lipid metabolism

Reactions:
OPC8-CoA => trans-2-Enoyl-OPC8-CoA. OPC8-CoA + FAD <=> trans-2-Enoyl-OPC8-CoA + FADH2 (R07888, EC 1.3.3.6). Catalysed by acyl-CoA oxidase: Dmoj_GI15906, Dmoj_GI17222, Dmoj_GI17496, Dmoj_GI19073, Dmoj_GI19074, Dmoj_GI19075, Dmoj_GI19114.
OPC6-CoA => trans-2-Enoyl-OPC6-CoA. OPC6-CoA + FAD <=> trans-2-Enoyl-OPC6-CoA + FADH2 (R07892, EC 1.3.3.6). Catalysed by acyl-CoA oxidase: Dmoj_GI15906, Dmoj_GI17222, Dmoj_GI17496, Dmoj_GI19073, Dmoj_GI19074, Dmoj_GI19075, Dmoj_GI19114.
OPC4-CoA => trans-2-Enoyl-OPC4-CoA. OPC4-CoA + FAD <=> trans-2-Enoyl-OPC4-CoA + FADH2 (R07896, EC 1.3.3.6). Catalysed by acyl-CoA oxidase: Dmoj_GI15906, Dmoj_GI17222, Dmoj_GI17496, Dmoj_GI19073, Dmoj_GI19074, Dmoj_GI19075, Dmoj_GI19114.
Phosphatidylcholine => (9Z,12Z,15Z)-Octadecatrienoic acid. Phosphatidylcholine + H2O <=> 1-Acyl-sn-glycero-3-phosphocholine + (9Z,12Z,15Z)-Octadecatrienoic acid (R07859, EC 3.1.1.4). Catalysed by secretory phospholipase A2: Dmoj_GI10401, Dmoj_GI11872, Dmoj_GI14370, Dmoj_GI15422, Dmoj_GI18761, Dmoj_GI20819; calcium-independent phospholipase A2: Dmoj_GI16765.
